Ascorbate and aldarate metabolism - Sinorhizobium garamanticum
KEGG pathway egi00053
Organism: Sinorhizobium garamanticum (Prokaryotes > Bacteria > Alphaproteobacteria > Sinorhizobium)
The steps and any description are KEGG's general ones. This genome's genes are matched to them by orthology.
Class: Metabolism > Carbohydrate metabolism

[UDP-GlcA/GalA biosynthesis, UDP-Glc => UDP-GlcA => UDP-GalA (module M00999, complete in this genome)]
1. UDP-glucose => UDP-glucuronate. UDP-glucose + H2O + 2 NAD+ <=> UDP-glucuronate + 2 NADH + 2 H+ (R00286, EC 1.1.1.22). Catalysed by UDPglucose 6-dehydrogenase: rkpK (PZN02_000044).
2. UDP-glucuronate <=> UDP-D-galacturonate (R01385, EC 5.1.3.6). Catalysed by UDP-glucuronate 4-epimerase: PZN02_000043.

[Further reactions]
  L-Gulonate <=> L-Gulono-1,4-lactone. L-Gulono-1,4-lactone + H2O <=> L-Gulonate (R02933, EC 3.1.1.17). Catalysed by gluconolactonase: PZN02_004654.
  L-Galactose => L-Galactono-1,4-lactone. L-Galactose + NAD+ <=> L-Galactono-1,4-lactone + NADH + H+ (R07675, EC 1.1.1.122). Catalysed by D-threo-aldose 1-dehydrogenase: PZN02_001231.
  D-Glucuronolactone <=> D-Glucarate. D-Glucuronolactone + NAD+ + 2 H2O <=> D-Glucarate + NADH + H+ (R02957, EC 1.2.1.3). Catalysed by aldehyde dehydrogenase (NAD+): PZN02_002122, PZN02_004647, PZN02_004815, PZN02_004998.
  5-Dehydro-4-deoxy-D-glucarate <=> 2,5-Dioxopentanoate. 5-Dehydro-4-deoxy-D-glucarate <=> 2,5-Dioxopentanoate + H2O + CO2 (R02279, EC 4.2.1.41). Catalysed by 5-dehydro-4-deoxyglucarate dehydratase: kdgD (PZN02_004954).
  2,5-Dioxopentanoate <=> 2-Oxoglutarate. 2,5-Dioxopentanoate + NADP+ + H2O <=> 2-Oxoglutarate + NADPH + H+ (R00264, EC 1.2.1.26, 1.2.1.3). Catalysed by aldehyde dehydrogenase (NAD+): PZN02_002122, PZN02_004647, PZN02_004815, PZN02_004998; 2,5-dioxopentanoate dehydrogenase: PZN02_002057.
  D-Galacturonate => D-Galactaro-1,5-lactone. D-Galacturonate + NAD+ <=> D-Galactaro-1,5-lactone + NADH + H+ (R10841, EC 1.1.1.203). Catalysed by uronate dehydrogenase: PZN02_005720.
  L-Arabinonate <=> 2-Dehydro-3-deoxy-L-arabinonate. L-Arabinonate <=> 2-Dehydro-3-deoxy-L-arabinonate + H2O (R02522, EC 4.2.1.25). Catalysed by L-arabonate dehydrase: araD (PZN02_002254).
  3-Dehydro-L-gulonate => 3-Dehydro-L-gulonate 6-phosphate. 3-Dehydro-L-gulonate + ATP <=> 3-Dehydro-L-gulonate 6-phosphate + ADP (R07127, EC 2.7.1.53). Catalysed by L-xylulokinase: PZN02_004459.

[Modules complete in this genome]
  UDP-GlcA/GalA biosynthesis, UDP-Glc => UDP-GlcA => UDP-GalA (M00999)
